# Lipopolysaccharide biosynthesis - Aquipluma nitroreducens
KEGG pathway anf00540
Organism: Aquipluma nitroreducens (Prokaryotes > Bacteria > Bacteroidota > Aquipluma)
The steps and any description are KEGG's general ones. This genome's genes are matched to them by orthology.
Class: Metabolism > Glycan biosynthesis and metabolism

KDO2-lipid A biosynthesis, Raetz pathway, LpxL-LpxM type (module M00060, partly present):
1. UDP-N-acetyl-alpha-D-glucosamine => UDP-3-O-(3-hydroxytetradecanoyl)-N-acetylglucosamine. (3R)-3-Hydroxytetradecanoyl-[acyl-carrier protein] + UDP-N-acetyl-alpha-D-glucosamine <=> Acyl-carrier protein + UDP-3-O-(3-hydroxytetradecanoyl)-N-acetylglucosamine (R04567, EC 2.3.1.129). Catalysed by UDP-N-acetylglucosamine acyltransferase: AQPE_1820, AQPE_3951.
2. UDP-3-O-(3-hydroxytetradecanoyl)-N-acetylglucosamine => UDP-3-O-(3-hydroxytetradecanoyl)-D-glucosamine. UDP-3-O-(3-hydroxytetradecanoyl)-N-acetylglucosamine + H2O <=> UDP-3-O-(3-hydroxytetradecanoyl)-D-glucosamine + Acetate (R04587, EC 3.5.1.108). Catalysed by UDP-3-O-[3-hydroxymyristoyl] N-acetylglucosamine deacetylase / 3-hydroxyacyl-[acyl-carrier-protein] dehydratase: AQPE_1819.
3. UDP-3-O-(3-hydroxytetradecanoyl)-D-glucosamine => UDP-2,3-bis(3-hydroxytetradecanoyl)glucosamine. UDP-3-O-(3-hydroxytetradecanoyl)-D-glucosamine + (3R)-3-Hydroxytetradecanoyl-[acyl-carrier protein] <=> UDP-2,3-bis(3-hydroxytetradecanoyl)glucosamine + Acyl-carrier protein (R04550, EC 2.3.1.191). Catalysed by UDP-3-O-[3-hydroxymyristoyl] glucosamine N-acyltransferase: AQPE_1818.
4. UDP-2,3-bis(3-hydroxytetradecanoyl)glucosamine => Lipid X. UDP-2,3-bis(3-hydroxytetradecanoyl)glucosamine + H2O <=> UMP + Lipid X (R04549, EC 3.6.1.54). Catalysed by UDP-2,3-diacylglucosamine hydrolase: AQPE_2882.
5. UDP-2,3-bis(3-hydroxytetradecanoyl)glucosamine + Lipid X => Lipid A disaccharide. UDP-2,3-bis(3-hydroxytetradecanoyl)glucosamine + Lipid X <=> UDP + Lipid A disaccharide (R04606, EC 2.4.1.182). Catalysed by lipid-A-disaccharide synthase: AQPE_4215.
6. Lipid A disaccharide => 2,3,2'3'-Tetrakis(3-hydroxytetradecanoyl)-D-glucosaminyl-1,6-beta-D-glucosamine 1,4'-bisphosphate. ATP + Lipid A disaccharide <=> ADP + 2,3,2'3'-Tetrakis(3-hydroxytetradecanoyl)-D-glucosaminyl-1,6-beta-D-glucosamine 1,4'-bisphosphate (R04657, EC 2.7.1.130). Catalysed by tetraacyldisaccharide 4'-kinase: AQPE_1614.
7. 2,3,2'3'-Tetrakis(3-hydroxytetradecanoyl)-D-glucosaminyl-1,6-beta-D-glucosamine 1,4'-bisphosphate => 3-Deoxy-D-manno-octulosonyl-lipid IV(A). 2,3,2'3'-Tetrakis(3-hydroxytetradecanoyl)-D-glucosaminyl-1,6-beta-D-glucosamine 1,4'-bisphosphate + CMP-3-deoxy-D-manno-octulosonate <=> 3-Deoxy-D-manno-octulosonyl-lipid IV(A) + CMP (R04658, EC 2.4.99.12). Catalysed by 3-deoxy-D-manno-octulosonic-acid transferase: AQPE_1405.
8. 3-Deoxy-D-manno-octulosonyl-lipid IV(A) => KDO2-lipid IVA. 3-Deoxy-D-manno-octulosonyl-lipid IV(A) + CMP-3-deoxy-D-manno-octulosonate <=> KDO2-lipid IVA + CMP (R05074, EC 2.4.99.13). Catalysed by 3-deoxy-D-manno-octulosonic-acid transferase: AQPE_1405.
9. KDO2-lipid IVA => Lauroyl-KDO2-lipid IV(A). Dodecanoyl-[acyl-carrier protein] + KDO2-lipid IVA <=> Lauroyl-KDO2-lipid IV(A) + Acyl-carrier protein (R05146, EC 2.3.1.241). Catalysed by Kdo2-lipid IVA lauroyltransferase/acyltransferase: AQPE_4835, AQPE_4836, AQPE_4837.
10. Lauroyl-KDO2-lipid IV(A) => KDO2-lipid A. Reaction R05075. No gene is listed for this step.

Further reactions:
Octadecanoyl-[acyl-carrier protein] + H. pylori KDO2-lipid IVA <=> Stearoyl-KDO2-lipid IVA + Acyl-carrier protein (R12193, EC 2.3.1.-). Catalysed by Kdo2-lipid IVA lauroyltransferase/acyltransferase: AQPE_4835, AQPE_4836, AQPE_4837.
3-Deoxy-D-manno-octulosonyl-lipid IV(A) + CMP-3-deoxy-D-manno-octulosonate <=> Di[3-deoxy-D-manno-octulosonyl]-lipid IV(A) + CMP (R06285, EC 2.4.99.13). Catalysed by 3-deoxy-D-manno-octulosonic-acid transferase: AQPE_1405.
